UMP biosynthesis via salvage pathway in Nocardioides piscis

Class: Pyrimidine metabolism. Proteins placed by automatic annotation (unreviewed entries).

Sub-pathway: UMP from uracil
Step 1 of 1: uracil phosphoribosyltransferase (EC 2.4.2.9). Genes: upp (G7071_04535, A0A6G7YD22)
  UMP + diphosphate = 5-phospho-alpha-D-ribose 1-diphosphate + uracil [RHEA:13017]
